AGORA2 Bacteroides oleiciplenus YIT 12058: Fatty acid synthesis
Organism: Bacteroides oleiciplenus YIT 12058
104 reactions and 27 genes.

reaction | equation | compartment | EC | gene rule | PMID
enoyl-[acyl-carrier-protein] reductase (NADH) (n-C10:0) | H+ + NADH + trans-Dec-2-enoyl-[acyl-carrier protein] -> Decanoyl-ACP (n-C10:0ACP) + NAD+ | cytosol | 1.3.1.9 | g.27474.CDS.4265 | -
3-oxoacyl-[acyl-carrier-protein] synthase (n-C12:0) | Decanoyl-ACP (n-C10:0ACP) + H+ + Malonyl-[acyl-carrier protein] -> 3-Oxododecanoyl-[acyl-carrier protein] + acyl carrier protein + CO2 | cytosol | 2.3.1.41 | ((g.27474.CDS.1655 or g.27474.CDS.1600 or g.27474.CDS.2373 or g.27474.CDS.221) and (g.27474.CDS.4047 or g.27474.CDS.4681 or g.27474.CDS.2079)) or g.27474.CDS.3984 or g.27474.CDS.4995 | -
3-oxoacyl-[acyl-carrier-protein] reductase (n-C12:0) | 3-Oxododecanoyl-[acyl-carrier protein] + H+ + NADPH <-> (R)-3-Hydroxydodecanoyl-[acyl-carrier protein] + NADP+ | cytosol | 1.1.1.100 | g.27474.CDS.144 or g.27474.CDS.537 or g.27474.CDS.4468 or g.27474.CDS.1364 or g.27474.CDS.1225 or g.27474.CDS.114 or g.27474.CDS.4286 or g.27474.CDS.4655 or g.27474.CDS.3933 | -
Fatty-acyl-ACP synthase (n-C14:0ACP), reversed | acyl carrier protein + CO2 + H2O + Myristoyl-ACP (n-C14:0ACP) + 2 NADP+ -> Dodecanoyl-ACP (n-C12:0ACP) + 3 H+ + Malonyl-[acyl-carrier protein] + 2 NADPH | cytosol | - | - | -
3-oxoacyl-[acyl-carrier-protein] synthase (n-C14:0) | Dodecanoyl-ACP (n-C12:0ACP) + H+ + Malonyl-[acyl-carrier protein] -> 3-Oxotetradecanoyl-[acyl-carrier protein] + acyl carrier protein + CO2 | cytosol | 2.3.1.41 | ((g.27474.CDS.221 or g.27474.CDS.1600 or g.27474.CDS.2373 or g.27474.CDS.1655) and (g.27474.CDS.4047 or g.27474.CDS.2079 or g.27474.CDS.4681)) or g.27474.CDS.3984 or g.27474.CDS.4995 | -
3-oxoacyl-[acyl-carrier-protein] reductase (n-C14:0) | 3-Oxotetradecanoyl-[acyl-carrier protein] + H+ + NADPH <-> (R)-3-Hydroxytetradecanoyl-[acyl-carrier protein] + NADP+ | cytosol | 1.1.1.100 | g.27474.CDS.1225 or g.27474.CDS.114 or g.27474.CDS.4286 or g.27474.CDS.4655 or g.27474.CDS.3933 or g.27474.CDS.144 or g.27474.CDS.537 or g.27474.CDS.4468 or g.27474.CDS.1364 | -
3-oxoacyl-[acyl-carrier-protein] synthase (n-C10:0) | H+ + Malonyl-[acyl-carrier protein] + Octanoyl-ACP (n-C8:0ACP) -> 3-Oxodecanoyl-[acyl-carrier protein] + acyl carrier protein + CO2 | cytosol | 2.3.1.41 | ((g.27474.CDS.4047 or g.27474.CDS.4681 or g.27474.CDS.2079) and (g.27474.CDS.221 or g.27474.CDS.2373 or g.27474.CDS.1600 or g.27474.CDS.1655)) or g.27474.CDS.3984 or g.27474.CDS.4995 | -
3-oxoacyl-[acyl-carrier-protein] reductase (n-C10:0) | 3-Oxodecanoyl-[acyl-carrier protein] + H+ + NADPH <-> (R)-3-Hydroxydecanoyl-[acyl-carrier protein] + NADP+ | cytosol | 1.1.1.100 | g.27474.CDS.4468 or g.27474.CDS.1364 or g.27474.CDS.144 or g.27474.CDS.537 or g.27474.CDS.4655 or g.27474.CDS.3933 or g.27474.CDS.114 or g.27474.CDS.1225 or g.27474.CDS.4286 | -
10-methyl-undecanoyl-ACPmalonyl-[acyl-carrier-protein] C-acyltransferase (decarboxylating) | 10-methyl-undecanoyl-ACP + H+ + Malonyl-[acyl-carrier protein] -> 12-methyl-3-oxo-tridecanoyl-ACP + acyl carrier protein + CO2 | cytosol | 2.3.1.41 | (g.27474.CDS.2373 or g.27474.CDS.1600 or g.27474.CDS.1655 or g.27474.CDS.221) and (g.27474.CDS.2079 or g.27474.CDS.4681 or g.27474.CDS.4047) | -
12-methyl-3-oxo-tridecanoyl-ACPNADP+ oxidoreductase | 12-methyl-3-oxo-tridecanoyl-ACP + H+ + NADPH <-> 12-methyl-3-hydroxy-tridecanoyl-ACP + NADP+ | cytosol | 1.1.1.100 | g.27474.CDS.4286 or g.27474.CDS.114 or g.27474.CDS.1225 or g.27474.CDS.3933 or g.27474.CDS.4655 or g.27474.CDS.144 or g.27474.CDS.537 or g.27474.CDS.1364 or g.27474.CDS.4468 | -
10-methyl-dodecanoyl-ACPmalonyl-[acyl-carrier-protein] C-acyltransferase (decarboxylating) | 10-methyl-dodecanoyl-ACP + H+ + Malonyl-[acyl-carrier protein] -> 12-methyl-3-oxo-tetra-decanoyl-ACP + acyl carrier protein + CO2 | cytosol | 2.3.1.41 | (g.27474.CDS.4681 or g.27474.CDS.2079 or g.27474.CDS.4047) and (g.27474.CDS.1655 or g.27474.CDS.1600 or g.27474.CDS.2373 or g.27474.CDS.221) | -
12-methyl-3-oxo-tetra-decanoyl-ACPNADP+ oxidoreductase | 12-methyl-3-oxo-tetra-decanoyl-ACP + H+ + NADPH <-> 12-methyl-3-hydroxy-tetra-decanoyl-ACP + NADP+ | cytosol | 1.1.1.100 | g.27474.CDS.4468 or g.27474.CDS.1364 or g.27474.CDS.144 or g.27474.CDS.537 or g.27474.CDS.3933 or g.27474.CDS.4655 or g.27474.CDS.4286 or g.27474.CDS.1225 or g.27474.CDS.114 | -
12-methyl-3-hydroxy-tetra-decanoyl-ACP hydro-lyase | 12-methyl-3-hydroxy-tetra-decanoyl-ACP -> 12-methyl-trans-tetra-dec-2-enoyl-ACP + H2O | cytosol | 4.2.1.59 | - | -
12-methyl-trans-tetra-dec-2-enoyl-ACPNAD+ oxidoreductase (A-specific) | 12-methyl-trans-tetra-dec-2-enoyl-ACP + H+ + NADH -> 12-methyl-tetra-decanoyl-ACP + NAD+ | cytosol | 1.3.1.9 | g.27474.CDS.4265 | -
12-methyl-tetra-decanoyl-ACPmalonyl-[acyl-carrier-protein] C-acyltransferase (decarboxylating) | 12-methyl-tetra-decanoyl-ACP + H+ + Malonyl-[acyl-carrier protein] -> 14-methyl-3-oxo-hexa-decanoyl-ACP + acyl carrier protein + CO2 | cytosol | 2.3.1.41 | (g.27474.CDS.221 or g.27474.CDS.2373 or g.27474.CDS.1600 or g.27474.CDS.1655) and (g.27474.CDS.2079 or g.27474.CDS.4681 or g.27474.CDS.4047) | -
14-methyl-3-oxo-hexa-decanoyl-ACPNADP+ oxidoreductase | 14-methyl-3-oxo-hexa-decanoyl-ACP + H+ + NADPH <-> 14-methyl-3-hydroxy-hexa-decanoyl-ACP + NADP+ | cytosol | 1.1.1.100 | g.27474.CDS.4655 or g.27474.CDS.3933 or g.27474.CDS.114 or g.27474.CDS.1225 or g.27474.CDS.4286 or g.27474.CDS.4468 or g.27474.CDS.1364 or g.27474.CDS.144 or g.27474.CDS.537 | -
14-methyl-3-hydroxy-hexa-decanoyl-ACP hydro-lyase | 14-methyl-3-hydroxy-hexa-decanoyl-ACP -> 14-methyl-trans-hexa-dec-2-enoyl-ACP + H2O | cytosol | 4.2.1.59 | - | -
14-methyl-trans-hexa-dec-2-enoyl-ACPNAD+ oxidoreductase (A-specific) | 14-methyl-trans-hexa-dec-2-enoyl-ACP + H+ + NADH -> 14-methyl-hexa-decanoyl-ACP + NAD+ | cytosol | 1.3.1.9 | g.27474.CDS.4265 | -
11-methyl-dodecanoyl-ACPmalonyl-[acyl-carrier-protein] C-acyltransferase (decarboxylating) | 11-methyl-dodecanoyl-ACP + H+ + Malonyl-[acyl-carrier protein] -> 13-methyl-3-oxo-tetra-decanoyl-ACP + acyl carrier protein + CO2 | cytosol | 2.3.1.41 | (g.27474.CDS.2079 or g.27474.CDS.4681 or g.27474.CDS.4047) and (g.27474.CDS.221 or g.27474.CDS.1655 or g.27474.CDS.2373 or g.27474.CDS.1600) | -
13-methyl-3-oxo-tetra-decanoyl-ACPNADP+ oxidoreductase | 13-methyl-3-oxo-tetra-decanoyl-ACP + H+ + NADPH <-> 13-methyl-3-hydroxy-tetra-decanoyl-ACP + NADP+ | cytosol | 1.1.1.100 | g.27474.CDS.144 or g.27474.CDS.537 or g.27474.CDS.1364 or g.27474.CDS.4468 or g.27474.CDS.1225 or g.27474.CDS.114 or g.27474.CDS.4286 or g.27474.CDS.4655 or g.27474.CDS.3933 | -
13-methyl-3-hydroxy-tetra-decanoyl-ACP hydro-lyase | 13-methyl-3-hydroxy-tetra-decanoyl-ACP -> 13-methyl-trans-tetra-dec-2-enoyl-ACP + H2O | cytosol | 4.2.1.59 | - | -
13-methyl-trans-tetra-dec-2-enoyl-ACPNAD+ oxidoreductase (A-specific) | 13-methyl-trans-tetra-dec-2-enoyl-ACP + H+ + NADH -> 13-methyl-tetra-decanoyl-ACP + NAD+ | cytosol | 1.3.1.9 | g.27474.CDS.4265 | -
13-methyl-tetra-decanoyl-ACPmalonyl-[acyl-carrier-protein] C-acyltransferase (decarboxylating) | 13-methyl-tetra-decanoyl-ACP + H+ + Malonyl-[acyl-carrier protein] -> 15-methyl-3-oxo-hexa-decanoyl-ACP + acyl carrier protein + CO2 | cytosol | 2.3.1.41 | (g.27474.CDS.221 or g.27474.CDS.1655 or g.27474.CDS.1600 or g.27474.CDS.2373) and (g.27474.CDS.2079 or g.27474.CDS.4681 or g.27474.CDS.4047) | -
15-methyl-3-oxo-hexa-decanoyl-ACPNADP+ oxidoreductase | 15-methyl-3-oxo-hexa-decanoyl-ACP + H+ + NADPH <-> 15-methyl-3-hydroxy-hexa-decanoyl-ACP + NADP+ | cytosol | 1.1.1.100 | g.27474.CDS.4286 or g.27474.CDS.1225 or g.27474.CDS.114 or g.27474.CDS.3933 or g.27474.CDS.4655 or g.27474.CDS.144 or g.27474.CDS.537 or g.27474.CDS.1364 or g.27474.CDS.4468 | -
15-methyl-3-hydroxy-hexa-decanoyl-ACP hydro-lyase | 15-methyl-3-hydroxy-hexa-decanoyl-ACP -> 15-methyl-trans-hexa-dec-2-enoyl-ACP + H2O | cytosol | 4.2.1.59 | - | -
15-methyl-trans-hexa-dec-2-enoyl-ACPNAD+ oxidoreductase (A-specific) | 15-methyl-trans-hexa-dec-2-enoyl-ACP + H+ + NADH -> 15-methyl-hexa-decanoyl-ACP + NAD+ | cytosol | 1.3.1.9 | g.27474.CDS.4265 | -
12-methyl-tridecanoyl-ACPmalonyl-[acyl-carrier-protein] C-acyltransferase (decarboxylating) | 12-methyl-tridecanoyl-ACP + H+ + Malonyl-[acyl-carrier protein] -> 14-methyl-3-oxo-pentadecanoyl-ACP + acyl carrier protein + CO2 | cytosol | 2.3.1.41 | (g.27474.CDS.1655 or g.27474.CDS.1600 or g.27474.CDS.2373 or g.27474.CDS.221) and (g.27474.CDS.4047 or g.27474.CDS.4681 or g.27474.CDS.2079) | -
14-methyl-3-oxo-pentadecanoyl-ACPNADP+ oxidoreductase | 14-methyl-3-oxo-pentadecanoyl-ACP + H+ + NADPH <-> 14-methyl-3-hydroxy-pentadecanoyl-ACP + NADP+ | cytosol | 1.1.1.100 | g.27474.CDS.144 or g.27474.CDS.537 or g.27474.CDS.4468 or g.27474.CDS.1364 or g.27474.CDS.4286 or g.27474.CDS.114 or g.27474.CDS.1225 or g.27474.CDS.3933 or g.27474.CDS.4655 | -
3-oxoacyl-[acyl-carrier-protein] synthase (n-C16:0) | H+ + Malonyl-[acyl-carrier protein] + Myristoyl-ACP (n-C14:0ACP) -> 3-Oxohexadecanoyl-[acyl-carrier protein] + acyl carrier protein + CO2 | cytosol | 2.3.1.41 | ((g.27474.CDS.4681 or g.27474.CDS.2079 or g.27474.CDS.4047) and (g.27474.CDS.221 or g.27474.CDS.1655 or g.27474.CDS.1600 or g.27474.CDS.2373)) or g.27474.CDS.3984 or g.27474.CDS.4995 | -
3-oxoacyl-[acyl-carrier-protein] reductase (n-C16:0) | 3-Oxohexadecanoyl-[acyl-carrier protein] + H+ + NADPH <-> R-3-hydroxypalmitoyl-[acyl-carrier protein] + NADP+ | cytosol | 1.1.1.100 | g.27474.CDS.1364 or g.27474.CDS.4468 or g.27474.CDS.144 or g.27474.CDS.537 or g.27474.CDS.3933 or g.27474.CDS.4655 or g.27474.CDS.4286 or g.27474.CDS.1225 or g.27474.CDS.114 | -
3-oxoacyl-[acyl-carrier-protein] synthase (n-C18:0) | H+ + Malonyl-[acyl-carrier protein] + Palmitoyl-ACP (n-C16:0ACP) -> 3-Oxooctadecanoyl-[acyl-carrier protein] + acyl carrier protein + CO2 | cytosol | 2.3.1.41 | (g.27474.CDS.4681 or g.27474.CDS.2079 or g.27474.CDS.4047) and (g.27474.CDS.1655 or g.27474.CDS.1600 or g.27474.CDS.2373 or g.27474.CDS.221) | -
3-oxoacyl-[acyl-carrier-protein] reductase (n-C18:0) | 3-Oxooctadecanoyl-[acyl-carrier protein] + H+ + NADPH <-> (R)-3-Hydroxyoctadecanoyl-[acyl-carrier protein] + NADP+ | cytosol | 1.1.1.100 | g.27474.CDS.114 or g.27474.CDS.1225 or g.27474.CDS.4286 or g.27474.CDS.4655 or g.27474.CDS.3933 or g.27474.CDS.537 or g.27474.CDS.144 or g.27474.CDS.4468 or g.27474.CDS.1364 | -
2-methylpropionyl-ACPmalonyl-[acyl-carrier-protein] C-acyltransferase (decarboxylating) | 2-methylpropionyl-ACP,isobutyryl-ACP + H+ + Malonyl-[acyl-carrier protein] -> 4-methyl-3-oxo-pentanoyl-ACP + acyl carrier protein + CO2 | cytosol | 2.3.1.41 | (g.27474.CDS.1655 or g.27474.CDS.2373 or g.27474.CDS.1600 or g.27474.CDS.221) and (g.27474.CDS.4681 or g.27474.CDS.2079 or g.27474.CDS.4047) | -
4-methyl-3-oxo-pentanoyl-ACPNADP+ oxidoreductase | 4-methyl-3-oxo-pentanoyl-ACP + H+ + NADPH <-> 4-methyl-3-hydroxy-pentanoyl-ACP + NADP+ | cytosol | 1.1.1.100 | g.27474.CDS.4286 or g.27474.CDS.114 or g.27474.CDS.1225 or g.27474.CDS.3933 or g.27474.CDS.4655 or g.27474.CDS.144 or g.27474.CDS.537 or g.27474.CDS.4468 or g.27474.CDS.1364 | -
3-methylbutanoyl-ACPmalonyl-[acyl-carrier-protein] C-acyltransferase (decarboxylating) | 3-methylbutanoyl-ACP,isovaleryl-ACP + H+ + Malonyl-[acyl-carrier protein] -> 5-methyl-3-oxo-hexanoyl-ACP + acyl carrier protein + CO2 | cytosol | 2.3.1.41 | (g.27474.CDS.4047 or g.27474.CDS.2079 or g.27474.CDS.4681) and (g.27474.CDS.221 or g.27474.CDS.1655 or g.27474.CDS.2373 or g.27474.CDS.1600) | -
5-methyl-3-oxo-hexanoyl-ACPNADP+ oxidoreductase | 5-methyl-3-oxo-hexanoyl-ACP + H+ + NADPH <-> 5-methyl-3-hydroxy-hexanoyl-ACP + NADP+ | cytosol | 1.1.1.100 | g.27474.CDS.4468 or g.27474.CDS.1364 or g.27474.CDS.144 or g.27474.CDS.537 or g.27474.CDS.4655 or g.27474.CDS.3933 or g.27474.CDS.114 or g.27474.CDS.1225 or g.27474.CDS.4286 | -
5-methyl-3-hydroxy-hexanoyl-ACP hydro-lyase | 5-methyl-3-hydroxy-hexanoyl-ACP -> 5-methyl-trans-hex-2-enoyl-ACP + H2O | cytosol | 4.2.1.59 | - | -
5-methyl-trans-hex-2-enoyl-ACPNAD+ oxidoreductase (A-specific) | 5-methyl-trans-hex-2-enoyl-ACP + H+ + NADH -> 5-methyl-hexanoyl-ACP + NAD+ | cytosol | 1.3.1.9 | g.27474.CDS.4265 | -
5-methyl-hexanoyl-ACPmalonyl-[acyl-carrier-protein] C-acyltransferase (decarboxylating) | 5-methyl-hexanoyl-ACP + H+ + Malonyl-[acyl-carrier protein] -> 7-methyl-3-oxo-octanoyl-ACP + acyl carrier protein + CO2 | cytosol | 2.3.1.41 | (g.27474.CDS.4047 or g.27474.CDS.4681 or g.27474.CDS.2079) and (g.27474.CDS.221 or g.27474.CDS.1600 or g.27474.CDS.2373 or g.27474.CDS.1655) | -
7-methyl-3-oxo-octanoyl-ACPNADP+ oxidoreductase | 7-methyl-3-oxo-octanoyl-ACP + H+ + NADPH <-> 7-methyl-3-hydroxy-octanoyl-ACP + NADP+ | cytosol | 1.1.1.100 | g.27474.CDS.144 or g.27474.CDS.537 or g.27474.CDS.4468 or g.27474.CDS.1364 or g.27474.CDS.1225 or g.27474.CDS.114 or g.27474.CDS.4286 or g.27474.CDS.4655 or g.27474.CDS.3933 | -
7-methyl-3-hydroxy-octanoyl-ACP hydro-lyase | 7-methyl-3-hydroxy-octanoyl-ACP -> 7-methyl-trans-oct-2-enoyl-ACP + H2O | cytosol | 4.2.1.59 | - | -
7-methyl-trans-oct-2-enoyl-ACPNAD+ oxidoreductase (A-specific) | 7-methyl-trans-oct-2-enoyl-ACP + H+ + NADH -> 7-methyl-octanoyl-ACP + NAD+ | cytosol | 1.3.1.9 | g.27474.CDS.4265 | -
7-methyl-octanoyl-ACPmalonyl-[acyl-carrier-protein] C-acyltransferase (decarboxylating) | 7-methyl-octanoyl-ACP + H+ + Malonyl-[acyl-carrier protein] -> 9-methyl-3-oxo-decanoyl-ACP + acyl carrier protein + CO2 | cytosol | 2.3.1.41 | (g.27474.CDS.221 or g.27474.CDS.1655 or g.27474.CDS.2373 or g.27474.CDS.1600) and (g.27474.CDS.2079 or g.27474.CDS.4681 or g.27474.CDS.4047) | -
9-methyl-3-oxo-decanoyl-ACPNADP+ oxidoreductase | 9-methyl-3-oxo-decanoyl-ACP + H+ + NADPH <-> 9-methyl-3-hydroxy-decanoyl-ACP + NADP+ | cytosol | 1.1.1.100 | g.27474.CDS.1364 or g.27474.CDS.4468 or g.27474.CDS.144 or g.27474.CDS.537 or g.27474.CDS.4655 or g.27474.CDS.3933 or g.27474.CDS.114 or g.27474.CDS.1225 or g.27474.CDS.4286 | -
9-methyl-3-hydroxy-decanoyl-ACP hydro-lyase | 9-methyl-3-hydroxy-decanoyl-ACP -> 9-methyl-trans-dec-2-enoyl-ACP + H2O | cytosol | 4.2.1.59 | - | -
9-methyl-trans-dec-2-enoyl-ACPNAD+ oxidoreductase (A-specific) | 9-methyl-trans-dec-2-enoyl-ACP + H+ + NADH -> 9-methyl-decanoyl-ACP + NAD+ | cytosol | 1.3.1.9 | g.27474.CDS.4265 | -
9-methyl-decanoyl-ACPmalonyl-[acyl-carrier-protein] C-acyltransferase (decarboxylating) | 9-methyl-decanoyl-ACP + H+ + Malonyl-[acyl-carrier protein] -> 11-methyl-3-oxo-dodecanoyl-ACP + acyl carrier protein + CO2 | cytosol | 2.3.1.41 | (g.27474.CDS.221 or g.27474.CDS.2373 or g.27474.CDS.1600 or g.27474.CDS.1655) and (g.27474.CDS.4681 or g.27474.CDS.2079 or g.27474.CDS.4047) | -
11-methyl-3-oxo-dodecanoyl-ACPNADP+ oxidoreductase | 11-methyl-3-oxo-dodecanoyl-ACP + H+ + NADPH <-> 11-methyl-3-hydroxy-dodecanoyl-ACP + NADP+ | cytosol | 1.1.1.100 | g.27474.CDS.4468 or g.27474.CDS.1364 or g.27474.CDS.537 or g.27474.CDS.144 or g.27474.CDS.4655 or g.27474.CDS.3933 or g.27474.CDS.1225 or g.27474.CDS.114 or g.27474.CDS.4286 | -
11-methyl-3-hydroxy-dodecanoyl-ACP hydro-lyase | 11-methyl-3-hydroxy-dodecanoyl-ACP -> 11-methyl-trans-dodec-2-enoyl-ACP + H2O | cytosol | 4.2.1.59 | - | -
11-methyl-trans-dodec-2-enoyl-ACPNAD+ oxidoreductase (A-specific) | 11-methyl-trans-dodec-2-enoyl-ACP + H+ + NADH -> 11-methyl-dodecanoyl-ACP + NAD+ | cytosol | 1.3.1.9 | g.27474.CDS.4265 | -
4-methyl-3-oxo-hexanoyl-ACPmalonyl-[acyl-carrier-protein] C-acyltransferase (decarboxylating) | 2-methylbutanoyl-ACP,2-methylbutyryl-ACP + H+ + Malonyl-[acyl-carrier protein] -> 4-methyl-3-oxo-hexanoyl-ACP + acyl carrier protein + CO2 | cytosol | 2.3.1.41 | (g.27474.CDS.221 or g.27474.CDS.1655 or g.27474.CDS.1600 or g.27474.CDS.2373) and (g.27474.CDS.2079 or g.27474.CDS.4681 or g.27474.CDS.4047) | -
4-methyl-3-oxo-hexanoyl-ACPNADP+ oxidoreductase | 4-methyl-3-oxo-hexanoyl-ACP + H+ + NADPH <-> 4-methyl-3-hydroxy-hexanoyl-ACP + NADP+ | cytosol | 1.1.1.100 | g.27474.CDS.4468 or g.27474.CDS.1364 or g.27474.CDS.537 or g.27474.CDS.144 or g.27474.CDS.3933 or g.27474.CDS.4655 or g.27474.CDS.4286 or g.27474.CDS.1225 or g.27474.CDS.114 | -
4-methyl-3-hydroxy-hexanoyl-ACP hydro-lyase | 4-methyl-3-hydroxy-hexanoyl-ACP -> 4-methyl-trans-hex-2-enoyl-ACP + H2O | cytosol | 4.2.1.59 | - | -
4-methyl-trans-hex-2-enoyl-ACPNAD+ oxidoreductase (A-specific) | 4-methyl-trans-hex-2-enoyl-ACP + H+ + NADH -> 4-methyl-hexanoyl-ACP + NAD+ | cytosol | 1.3.1.9 | g.27474.CDS.4265 | -
4-methyl-hexanoyl-ACPmalonyl-[acyl-carrier-protein] C-acyltransferase (decarboxylating) | 4-methyl-hexanoyl-ACP + H+ + Malonyl-[acyl-carrier protein] -> 6-methyl-3-oxo-octanoyl-ACP + acyl carrier protein + CO2 | cytosol | 2.3.1.41 | (g.27474.CDS.1655 or g.27474.CDS.2373 or g.27474.CDS.1600 or g.27474.CDS.221) and (g.27474.CDS.4681 or g.27474.CDS.2079 or g.27474.CDS.4047) | -
6-methyl-3-oxo-octanoyl-ACPNADP+ oxidoreductase | 6-methyl-3-oxo-octanoyl-ACP + H+ + NADPH <-> 6-methyl-3-hydroxy-octanoyl-ACP + NADP+ | cytosol | 1.1.1.100 | g.27474.CDS.144 or g.27474.CDS.537 or g.27474.CDS.4468 or g.27474.CDS.1364 or g.27474.CDS.4286 or g.27474.CDS.114 or g.27474.CDS.1225 or g.27474.CDS.3933 or g.27474.CDS.4655 | -
6-methyl-3-hydroxy-octanoyl-ACP hydro-lyase | 6-methyl-3-hydroxy-octanoyl-ACP -> 6-methyl-trans-oct-2-enoyl-ACP + H2O | cytosol | 4.2.1.59 | - | -
6-methyl-trans-oct-2-enoyl-ACPNAD+ oxidoreductase (A-specific) | 6-methyl-trans-oct-2-enoyl-ACP + H+ + NADH -> 6-methyl-octanoyl-ACP + NAD+ | cytosol | 1.3.1.9 | g.27474.CDS.4265 | -
6-methyl-octanoyl-ACPmalonyl-[acyl-carrier-protein] C-acyltransferase (decarboxylating) | 6-methyl-octanoyl-ACP + H+ + Malonyl-[acyl-carrier protein] -> 8-methyl-3-oxo-decanoyl-ACP + acyl carrier protein + CO2 | cytosol | 2.3.1.41 | (g.27474.CDS.1655 or g.27474.CDS.2373 or g.27474.CDS.1600 or g.27474.CDS.221) and (g.27474.CDS.4047 or g.27474.CDS.2079 or g.27474.CDS.4681) | -
8-methyl-3-oxo-decanoyl-ACPNADP+ oxidoreductase | 8-methyl-3-oxo-decanoyl-ACP + H+ + NADPH <-> 8-methyl-3-hydroxy-decanoyl-ACP + NADP+ | cytosol | 1.1.1.100 | g.27474.CDS.4655 or g.27474.CDS.3933 or g.27474.CDS.1225 or g.27474.CDS.114 or g.27474.CDS.4286 or g.27474.CDS.4468 or g.27474.CDS.1364 or g.27474.CDS.144 or g.27474.CDS.537 | -
8-methyl-3-hydroxy-decanoyl-ACP hydro-lyase | 8-methyl-3-hydroxy-decanoyl-ACP -> 8-methyl-trans-dec-2-enoyl-ACP + H2O | cytosol | 4.2.1.59 | - | -
8-methyl-trans-dec-2-enoyl-ACPNAD+ oxidoreductase (A-specific) | 8-methyl-trans-dec-2-enoyl-ACP + H+ + NADH -> 8-methyl-decanoyl-ACP + NAD+ | cytosol | 1.3.1.9 | g.27474.CDS.4265 | -
8-methyl-decanoyl-ACPmalonyl-[acyl-carrier-protein] C-acyltransferase (decarboxylating) | 8-methyl-decanoyl-ACP + H+ + Malonyl-[acyl-carrier protein] -> 10-methyl-3-oxo-dodecanoyl-ACP + acyl carrier protein + CO2 | cytosol | 2.3.1.41 | (g.27474.CDS.4047 or g.27474.CDS.4681 or g.27474.CDS.2079) and (g.27474.CDS.1600 or g.27474.CDS.2373 or g.27474.CDS.1655 or g.27474.CDS.221) | -
10-methyl-3-oxo-dodecanoyl-ACPNADP+ oxidoreductase | 10-methyl-3-oxo-dodecanoyl-ACP + H+ + NADPH <-> 10-methyl-3-hydroxy-dodecanoyl-ACP + NADP+ | cytosol | 1.1.1.100 | g.27474.CDS.144 or g.27474.CDS.537 or g.27474.CDS.4468 or g.27474.CDS.1364 or g.27474.CDS.114 or g.27474.CDS.1225 or g.27474.CDS.4286 or g.27474.CDS.4655 or g.27474.CDS.3933 | -
10-methyl-3-hydroxy-dodecanoyl-ACP hydro-lyase | 10-methyl-3-hydroxy-dodecanoyl-ACP -> 10-methyl-trans-dodec-2-enoyl-ACP + H2O | cytosol | 4.2.1.59 | - | -
10-methyl-trans-dodec-2-enoyl-ACPNAD+ oxidoreductase (A-specific) | 10-methyl-trans-dodec-2-enoyl-ACP + H+ + NADH -> 10-methyl-dodecanoyl-ACP + NAD+ | cytosol | 1.3.1.9 | g.27474.CDS.4265 | -
4-methyl-pentanoyl-ACPmalonyl-[acyl-carrier-protein] C-acyltransferase (decarboxylating) | 4-methyl-pentanoyl-ACP + H+ + Malonyl-[acyl-carrier protein] -> 6-methyl-3-oxo-heptanoyl-ACP + acyl carrier protein + CO2 | cytosol | 2.3.1.41 | (g.27474.CDS.221 or g.27474.CDS.1600 or g.27474.CDS.2373 or g.27474.CDS.1655) and (g.27474.CDS.2079 or g.27474.CDS.4681 or g.27474.CDS.4047) | -
6-methyl-3-oxo-heptanoyl-ACPNADP+ oxidoreductase | 6-methyl-3-oxo-heptanoyl-ACP + H+ + NADPH <-> 6-methyl-3-hydroxy-heptanoyl-ACP + NADP+ | cytosol | 1.1.1.100 | g.27474.CDS.4655 or g.27474.CDS.3933 or g.27474.CDS.1225 or g.27474.CDS.114 or g.27474.CDS.4286 or g.27474.CDS.4468 or g.27474.CDS.1364 or g.27474.CDS.537 or g.27474.CDS.144 | -
3-oxoacyl-[acyl-carrier-protein] synthase (n-C6:0) | Butyryl-ACP (n-C4:0ACP) + H+ + Malonyl-[acyl-carrier protein] -> 3-Oxohexanoyl-[acyl-carrier protein] + acyl carrier protein + CO2 | cytosol | 2.3.1.41 | ((g.27474.CDS.4047 or g.27474.CDS.2079 or g.27474.CDS.4681) and (g.27474.CDS.221 or g.27474.CDS.1600 or g.27474.CDS.2373 or g.27474.CDS.1655)) or g.27474.CDS.3984 or g.27474.CDS.4995 | -
3-oxoacyl-[acyl-carrier-protein] reductase (n-C6:0) | 3-Oxohexanoyl-[acyl-carrier protein] + H+ + NADPH <-> (R)-3-Hydroxyhexanoyl-[acyl-carrier protein] + NADP+ | cytosol | 1.1.1.100 | g.27474.CDS.4286 or g.27474.CDS.1225 or g.27474.CDS.114 or g.27474.CDS.3933 or g.27474.CDS.4655 or g.27474.CDS.144 or g.27474.CDS.537 or g.27474.CDS.4468 or g.27474.CDS.1364 | -
6-methyl-heptanoyl-ACPmalonyl-[acyl-carrier-protein] C-acyltransferase (decarboxylating) | 6-methyl-heptanoyl-ACP + H+ + Malonyl-[acyl-carrier protein] -> 8-methyl-3-oxo-nonanoyl-ACP + acyl carrier protein + CO2 | cytosol | 2.3.1.41 | (g.27474.CDS.2079 or g.27474.CDS.4681 or g.27474.CDS.4047) and (g.27474.CDS.1600 or g.27474.CDS.2373 or g.27474.CDS.1655 or g.27474.CDS.221) | -
8-methyl-3-oxo-nonanoyl-ACPNADP+ oxidoreductase | 8-methyl-3-oxo-nonanoyl-ACP + H+ + NADPH <-> 8-methyl-3-hydroxy-nonanoyl-ACP + NADP+ | cytosol | 1.1.1.100 | g.27474.CDS.4468 or g.27474.CDS.1364 or g.27474.CDS.144 or g.27474.CDS.537 or g.27474.CDS.4655 or g.27474.CDS.3933 or g.27474.CDS.114 or g.27474.CDS.1225 or g.27474.CDS.4286 | -
3-oxoacyl-[acyl-carrier-protein] synthase (n-C8:0) | H+ + Hexanoyl-ACP (n-C6:0ACP) + Malonyl-[acyl-carrier protein] -> 3-Oxooctanoyl-[acyl-carrier protein] + acyl carrier protein + CO2 | cytosol | 2.3.1.41 | ((g.27474.CDS.4047 or g.27474.CDS.2079 or g.27474.CDS.4681) and (g.27474.CDS.221 or g.27474.CDS.1600 or g.27474.CDS.2373 or g.27474.CDS.1655)) or g.27474.CDS.3984 or g.27474.CDS.4995 | -
3-oxoacyl-[acyl-carrier-protein] reductase (n-C8:0) | 3-Oxooctanoyl-[acyl-carrier protein] + H+ + NADPH <-> (R)-3-Hydroxyoctanoyl-[acyl-carrier protein] + NADP+ | cytosol | 1.1.1.100 | g.27474.CDS.114 or g.27474.CDS.1225 or g.27474.CDS.4286 or g.27474.CDS.4655 or g.27474.CDS.3933 or g.27474.CDS.537 or g.27474.CDS.144 or g.27474.CDS.1364 or g.27474.CDS.4468 | -
8-methyl-nonanoyl-ACPmalonyl-[acyl-carrier-protein] C-acyltransferase (decarboxylating) | 8-methyl-nonanoyl-ACP + H+ + Malonyl-[acyl-carrier protein] -> 10-methyl-3-oxo-undecanoyl-ACP + acyl carrier protein + CO2 | cytosol | 2.3.1.41 | (g.27474.CDS.221 or g.27474.CDS.1655 or g.27474.CDS.2373 or g.27474.CDS.1600) and (g.27474.CDS.2079 or g.27474.CDS.4681 or g.27474.CDS.4047) | -
10-methyl-3-oxo-undecanoyl-ACPNADP+ oxidoreductase | 10-methyl-3-oxo-undecanoyl-ACP + H+ + NADPH <-> 10-methyl-3-hydroxy-undecanoyl-ACP + NADP+ | cytosol | 1.1.1.100 | g.27474.CDS.1225 or g.27474.CDS.114 or g.27474.CDS.4286 or g.27474.CDS.4655 or g.27474.CDS.3933 or g.27474.CDS.144 or g.27474.CDS.537 or g.27474.CDS.4468 or g.27474.CDS.1364 | -
beta-ketoacyl-ACP synthase | Acetyl-ACP + H+ + Malonyl-[acyl-carrier protein] -> acyl carrier protein + Acetoacetyl-ACP + CO2 | cytosol | 2.3.1.41 | ((g.27474.CDS.2079 or g.27474.CDS.4681 or g.27474.CDS.4047) and (g.27474.CDS.221 or g.27474.CDS.1655 or g.27474.CDS.1600 or g.27474.CDS.2373)) or g.27474.CDS.3984 or g.27474.CDS.4995 | -
3-oxoacyl-[acyl-carrier-protein] reductase (n-C4:0) | Acetoacetyl-ACP + H+ + NADPH <-> (3R)-3-Hydroxyacyl-[acyl-carrier protein] + NADP+ | cytosol | 1.1.1.100 | g.27474.CDS.1364 or g.27474.CDS.4468 or g.27474.CDS.144 or g.27474.CDS.537 or g.27474.CDS.4655 or g.27474.CDS.3933 or g.27474.CDS.114 or g.27474.CDS.1225 or g.27474.CDS.4286 | -
10-methyl-trans-undec-2-enoyl-ACPNAD+ oxidoreductase (A-specific) | 10-methyl-trans-undec-2-enoyl-ACP + H+ + NADH -> 10-methyl-undecanoyl-ACP + NAD+ | cytosol | 1.3.1.9 | g.27474.CDS.4265 | -
enoyl-[acyl-carrier-protein] reductase (NADH) (n-C12:0) | H+ + NADH + trans-Dodec-2-enoyl-[acyl-carrier protein] -> Dodecanoyl-ACP (n-C12:0ACP) + NAD+ | cytosol | 1.3.1.9 | g.27474.CDS.4265 | -
enoyl-[acyl-carrier-protein] reductase (NADH) (n-C12:1) | H+ + NADH + trans-3-cis-5-dodecenoyl-[acyl-carrier protein] -> cis-dodec-5-enoyl-[acyl-carrier protein] (n-C12:1) + NAD+ | cytosol | 1.3.1.9 | - | -
12-methyl-trans-tridec-2-enoyl-ACPNAD+ oxidoreductase (A-specific) | 12-methyl-trans-tridec-2-enoyl-ACP + H+ + NADH -> 12-methyl-tridecanoyl-ACP + NAD+ | cytosol | 1.3.1.9 | g.27474.CDS.4265 | -
enoyl-[acyl-carrier-protein] reductase (NADH) (n-C14:0) | H+ + NADH + trans-Tetradec-2-enoyl-[acyl-carrier protein] -> Myristoyl-ACP (n-C14:0ACP) + NAD+ | cytosol | 1.3.1.9 | g.27474.CDS.4265 | -
14-methyl-trans-pentadec-2-enoyl-ACPNAD+ oxidoreductase (A-specific) | 14-methyl-trans-pentadec-2-enoyl-ACP + H+ + NADH -> 14-methyl-pentadecanoyl-ACP + NAD+ | cytosol | 1.3.1.9 | g.27474.CDS.4265 | -
enoyl-[acyl-carrier-protein] reductase (NADH) (n-C16:0) | H+ + NADH + trans-Hexadec-2-enoyl-[acyl-carrier protein] -> NAD+ + Palmitoyl-ACP (n-C16:0ACP) | cytosol | 1.3.1.9 | g.27474.CDS.4265 | -
enoyl-[acyl-carrier-protein] reductase (NADH) (n-C18:0) | H+ + NADH + trans-octadec-2-enoyl-[acyl-carrier protein] -> NAD+ + Octadecanoyl-ACP (n-C18:0ACP) | cytosol | 1.3.1.9 | g.27474.CDS.4265 | -
enoyl-[acyl-carrier-protein] reductase (NADH) (n-C4:0) | But-2-enoyl-[acyl-carrier protein] + H+ + NADH -> Butyryl-ACP (n-C4:0ACP) + NAD+ | cytosol | 1.3.1.9 | g.27474.CDS.4265 | -
4-methyl-trans-pent-2-enoyl-ACPNAD+ oxidoreductase (A-specific) | 4-methyl-trans-pent-2-enoyl-ACP + H+ + NADH -> 4-methyl-pentanoyl-ACP + NAD+ | cytosol | 1.3.1.9 | g.27474.CDS.4265 | -
enoyl-[acyl-carrier-protein] reductase (NADH) (n-C6:0) | H+ + NADH + trans-Hex-2-enoyl-[acyl-carrier protein] -> Hexanoyl-ACP (n-C6:0ACP) + NAD+ | cytosol | 1.3.1.9 | g.27474.CDS.4265 | -
6-methyl-trans-hept-2-enoyl-ACPNAD+ oxidoreductase (A-specific) | 6-methyl-trans-hept-2-enoyl-ACP + H+ + NADH -> 6-methyl-heptanoyl-ACP + NAD+ | cytosol | 1.3.1.9 | g.27474.CDS.4265 | -
enoyl-[acyl-carrier-protein] reductase (NADH) (n-C8:0) | H+ + NADH + trans-Oct-2-enoyl-[acyl-carrier protein] -> NAD+ + Octanoyl-ACP (n-C8:0ACP) | cytosol | 1.3.1.9 | g.27474.CDS.4265 | -
8-methyl-trans-non-2-enoyl-ACPNAD+ oxidoreductase (A-specific) | 8-methyl-trans-non-2-enoyl-ACP + H+ + NADH -> 8-methyl-nonanoyl-ACP + NAD+ | cytosol | 1.3.1.9 | g.27474.CDS.4265 | -
fatty-acid--CoA ligase (tetradecanoate) | ATP + CoA + tetradecanoate (n-C14:0) <-> AMP + Diphosphate + Tetradecanoyl-CoA (n-C14:0CoA) | cytosol | - | g.27474.CDS.1894 or g.27474.CDS.3141 or g.27474.CDS.566 or g.27474.CDS.2319 or g.27474.CDS.161 or g.27474.CDS.5364 or g.27474.CDS.1235 | -
C160 Fatty Acid Activation | ATP + CoA + Hexadecanoate (n-C16:0) -> AMP + Palmitoyl-CoA (n-C16:0CoA) + Diphosphate | cytosol | 6.2.1.3 | g.27474.CDS.3141 or g.27474.CDS.1894 or g.27474.CDS.566 or g.27474.CDS.161 or g.27474.CDS.2319 or g.27474.CDS.1235 or g.27474.CDS.5364 | -
Fatty-Acid- Coenzyme A Ligase (Hexadecenoate) | ATP + CoA + Hexadecenoate (n-C16:1) <-> AMP + Hexadecenoyl-CoA (n-C16:1CoA) + Diphosphate | cytosol | - | g.27474.CDS.1894 or g.27474.CDS.3141 or g.27474.CDS.566 or g.27474.CDS.2319 or g.27474.CDS.161 or g.27474.CDS.1235 or g.27474.CDS.5364 | -
C180 Fatty Acid Activation | ATP + CoA + octadecanoate (n-C18:0) -> AMP + Diphosphate + Stearoyl-CoA (n-C18:0CoA) | cytosol | 6.2.1.3 | g.27474.CDS.1894 or g.27474.CDS.3141 or g.27474.CDS.566 or g.27474.CDS.2319 or g.27474.CDS.161 or g.27474.CDS.1235 or g.27474.CDS.5364 | -
C181 Fatty Acid Activation | ATP + CoA + octadecenoate (n-C18:1) -> AMP + Octadecenoyl-CoA (n-C18:1CoA) + Diphosphate | cytosol | 6.2.1.3 | g.27474.CDS.566 or g.27474.CDS.3141 or g.27474.CDS.1894 or g.27474.CDS.5364 or g.27474.CDS.1235 or g.27474.CDS.161 or g.27474.CDS.2319 | -
fatty-acid--CoA ligase (ANTEISO15) | ATP + CoA + Fatty acid (Anteiso-C15:0) <-> fa4coa,Anteiso-C15:0 CoA Anteisopentadecanoyl-CoA + AMP + Diphosphate | cytosol | 6.2.1.3 | g.27474.CDS.566 or g.27474.CDS.3141 or g.27474.CDS.1894 or g.27474.CDS.5364 or g.27474.CDS.1235 or g.27474.CDS.2319 or g.27474.CDS.161 | -
fatty-acid--CoA ligase (ANTEISO17) | ATP + CoA + Fatty acid (Anteiso-C17:0) <-> fa12coa,Anteiso-C17:0 CoA Anteisoheptadecanoyl-CoA + AMP + Diphosphate | cytosol | 6.2.1.3 | g.27474.CDS.1894 or g.27474.CDS.3141 or g.27474.CDS.566 or g.27474.CDS.2319 or g.27474.CDS.161 or g.27474.CDS.1235 or g.27474.CDS.5364 | -
fatty-acid--CoA ligase (ISO14) | ATP + CoA + Fatty acid (Iso-C14:0) <-> AMP + fa1coa,Iso-C14:0 CoA Isotetradecanoyl-CoA + Diphosphate | cytosol | 6.2.1.3 | g.27474.CDS.161 or g.27474.CDS.2319 or g.27474.CDS.1235 or g.27474.CDS.5364 or g.27474.CDS.3141 or g.27474.CDS.1894 or g.27474.CDS.566 | -
fatty-acid--CoA ligase (ISO15) | ATP + CoA + Fatty acid (Iso-C15:0) <-> AMP + fa3coa,Iso-C15:0 CoA Isopentadecanoyl-CoA + Diphosphate | cytosol | 6.2.1.3 | g.27474.CDS.1894 or g.27474.CDS.3141 or g.27474.CDS.566 or g.27474.CDS.161 or g.27474.CDS.2319 or g.27474.CDS.5364 or g.27474.CDS.1235 | -
fatty-acid--CoA ligase (ISO16) | ATP + CoA + Fatty acid (iso-C16:0) <-> AMP + fa6coa,Iso-C16:0 CoA Isohexadecanoyl-CoA + Diphosphate | cytosol | 6.2.1.3 | g.27474.CDS.2319 or g.27474.CDS.161 or g.27474.CDS.1235 or g.27474.CDS.5364 or g.27474.CDS.3141 or g.27474.CDS.1894 or g.27474.CDS.566 | -
fatty-acid--CoA ligase (ISO17) | ATP + CoA + Fatty acid (Iso-C17:0) <-> AMP + fa11coa, Iso-C17:0 CoA Isoheptadecanoyl-CoA + Diphosphate | cytosol | 6.2.1.3 | g.27474.CDS.5364 or g.27474.CDS.1235 or g.27474.CDS.2319 or g.27474.CDS.161 or g.27474.CDS.566 or g.27474.CDS.3141 or g.27474.CDS.1894 | -
Palmitoyl Coenzyme A Hydrolase | arachidyl coenzyme A + H2O <-> arachidate + CoA + H+ | cytosol | - | g.27474.CDS.3554 | -

Genes: g.27474.CDS.4468, g.27474.CDS.1364, g.27474.CDS.144, g.27474.CDS.537, g.27474.CDS.4655, g.27474.CDS.3933, g.27474.CDS.114, g.27474.CDS.1225, g.27474.CDS.4286, g.27474.CDS.4047, g.27474.CDS.4681, g.27474.CDS.2079, g.27474.CDS.221, g.27474.CDS.2373, g.27474.CDS.1600, g.27474.CDS.1655, g.27474.CDS.3984, g.27474.CDS.4995, g.27474.CDS.4265, g.27474.CDS.1894, g.27474.CDS.3141, g.27474.CDS.566, g.27474.CDS.2319, g.27474.CDS.161, g.27474.CDS.5364, g.27474.CDS.1235, g.27474.CDS.3554